# Citrate cycle (TCA cycle) - Cytobacillus solani
KEGG pathway csoa00020
Organism: Cytobacillus solani (Prokaryotes > Bacteria > Bacilli > Cytobacillus)
Genes are placed on KEGG's reference pathway by orthology. The organism may not use every step.
Only part of this genome's gene assignments is listed here.
Class: Metabolism > Carbohydrate metabolism

## Citrate cycle (TCA cycle, Krebs cycle) (module M00009, complete in this genome)
(1) Acetyl-CoA + Oxaloacetate <=> Citrate. Citrate + CoA <=> Acetyl-CoA + H2O + Oxaloacetate (R00351, EC 2.3.3.1, 2.3.3.5). Catalysed by citrate synthase: LIS82_03885; 2-methylcitrate synthase: citZ (LIS82_20850).
(2) Citrate <=> Isocitrate. Citrate <=> cis-Aconitate + H2O (R01325, EC 4.2.1.3). Catalysed by aconitate hydratase A / 2-methylisocitrate dehydratase: acnA (LIS82_12900). Then: Isocitrate <=> cis-Aconitate + H2O (R01900, EC 4.2.1.3). Catalysed by aconitate hydratase A / 2-methylisocitrate dehydratase: acnA. Alternatively: Citrate <=> Isocitrate (R01324, EC 4.2.1.3). Catalysed by aconitate hydratase A / 2-methylisocitrate dehydratase: acnA.
(3) Isocitrate => 2-Oxoglutarate. Isocitrate + NADP+ <=> Oxalosuccinate + NADPH + H+ (R01899, EC 1.1.1.42). Catalysed by isocitrate dehydrogenase: icd (LIS82_20845). Then: Oxalosuccinate <=> 2-Oxoglutarate + CO2 (R00268, EC 1.1.1.42). Catalysed by isocitrate dehydrogenase: icd. Alternatively: Isocitrate + NADP+ <=> 2-Oxoglutarate + CO2 + NADPH + H+ (R00267, EC 1.1.1.42). Catalysed by isocitrate dehydrogenase: icd.
(4) 2-Oxoglutarate + Enzyme N6-(lipoyl)lysine => [Dihydrolipoyllysine-residue succinyltransferase] S-succinyldihydrolipoyllysine. 2-Oxoglutarate + Thiamin diphosphate <=> 3-Carboxy-1-hydroxypropyl-ThPP + CO2 (R00621, EC 1.2.4.2). Catalysed by 2-oxoglutarate dehydrogenase E1 component: LIS82_14405. Then: 3-Carboxy-1-hydroxypropyl-ThPP + Enzyme N6-(lipoyl)lysine <=> [Dihydrolipoyllysine-residue succinyltransferase] S-succinyldihydrolipoyllysine + Thiamin diphosphate (R03316, EC 1.2.4.2). Catalysed by 2-oxoglutarate dehydrogenase E1 component: LIS82_14405. Alternatively: 2-Oxoglutarate + Enzyme N6-(lipoyl)lysine <=> [Dihydrolipoyllysine-residue succinyltransferase] S-succinyldihydrolipoyllysine + CO2 (R01700, EC 1.2.4.2). Catalysed by 2-oxoglutarate dehydrogenase E1 component: LIS82_14405.
(5) [Dihydrolipoyllysine-residue succinyltransferase] S-succinyldihydrolipoyllysine <=> Succinyl-CoA + Enzyme N6-(dihydrolipoyl)lysine. Succinyl-CoA + Enzyme N6-(dihydrolipoyl)lysine <=> CoA + [Dihydrolipoyllysine-residue succinyltransferase] S-succinyldihydrolipoyllysine (R02570, EC 2.3.1.61). Catalysed by 2-oxoglutarate dehydrogenase E2 component (dihydrolipoamide succinyltransferase): odhB (LIS82_14400).
(6) Enzyme N6-(dihydrolipoyl)lysine <=> Enzyme N6-(lipoyl)lysine. Enzyme N6-(dihydrolipoyl)lysine + NAD+ <=> Enzyme N6-(lipoyl)lysine + NADH + H+ (R07618, EC 1.8.1.4). Catalysed by dihydrolipoyl dehydrogenase: lpdA (LIS82_10420), lpdA (LIS82_18925).
Alternative to steps 4-5: 2-Oxoglutarate <=> Succinyl-CoA. 2 Reduced ferredoxin + Succinyl-CoA + CO2 + 2 H+ <=> 2 Oxidized ferredoxin + 2-Oxoglutarate + CoA (R01197, EC 1.2.7.11, 1.2.7.3). Catalysed by 2-oxoglutarate/2-oxoacid ferredoxin oxidoreductase subunit alpha: LIS82_11645; 2-oxoglutarate/2-oxoacid ferredoxin oxidoreductase subunit beta: LIS82_11650.
(7) Succinyl-CoA <=> Succinate. ATP + Succinate + CoA <=> ADP + Orthophosphate + Succinyl-CoA (R00405, EC 6.2.1.5). Catalysed by succinyl-CoA synthetase alpha subunit: sucD (LIS82_11170); succinyl-CoA synthetase beta subunit: sucC (LIS82_11165).
(8) Succinate <=> Fumarate. Quinone + Succinate <=> Hydroquinone + Fumarate (R02164, EC 1.3.5.1). Catalysed by succinate dehydrogenase flavoprotein subunit: sdhA (LIS82_20520); succinate dehydrogenase iron-sulfur subunit: LIS82_12995, sdhB (LIS82_20515); succinate dehydrogenase cytochrome b subunit: LIS82_13000.
(9) Fumarate <=> (S)-Malate. (S)-Malate <=> Fumarate + H2O (R01082, EC 4.2.1.2). Catalysed by fumarate hydratase, class I: LIS82_04740; fumarate hydratase, class II: fumC (LIS82_08340).
(10) (S)-Malate => Oxaloacetate. (S)-Malate + NAD+ <=> Oxaloacetate + NADH + H+ (R00342, EC 1.1.1.37). Catalysed by malate dehydrogenase: mdh (LIS82_20840). Alternatively: (S)-Malate + Quinone <=> Oxaloacetate + Hydroquinone (R00361, EC 1.1.5.4). Catalysed by malate dehydrogenase (quinone): LIS82_26230.

## Pyruvate oxidation, pyruvate => acetyl-CoA (module M00307, complete in this genome)
(1) Pyruvate + Thiamin diphosphate => 2-(alpha-Hydroxyethyl)thiamine diphosphate. Pyruvate + Thiamin diphosphate <=> 2-(alpha-Hydroxyethyl)thiamine diphosphate + CO2 (R00014, EC 1.2.4.1). Catalysed by pyruvate dehydrogenase E1 component subunit alpha: pdhA (LIS82_10405); pyruvate dehydrogenase E1 component subunit beta: LIS82_10410.
(2) 2-(alpha-Hydroxyethyl)thiamine diphosphate + Enzyme N6-(lipoyl)lysine <=> [Dihydrolipoyllysine-residue acetyltransferase] S-acetyldihydrolipoyllysine + Thiamin diphosphate (R03270, EC 1.2.4.1). Catalysed by pyruvate dehydrogenase E1 component subunit alpha: pdhA; pyruvate dehydrogenase E1 component subunit beta: LIS82_10410.
(3) [Dihydrolipoyllysine-residue acetyltransferase] S-acetyldihydrolipoyllysine <=> Acetyl-CoA + Enzyme N6-(dihydrolipoyl)lysine. Acetyl-CoA + Enzyme N6-(dihydrolipoyl)lysine <=> CoA + [Dihydrolipoyllysine-residue acetyltransferase] S-acetyldihydrolipoyllysine (R02569, EC 2.3.1.12). Catalysed by pyruvate dehydrogenase E2 component (dihydrolipoyllysine-residue acetyltransferase): LIS82_10415, LIS82_12740.
Alternative to steps 1-3: Pyruvate => Acetyl-CoA. Pyruvate + CoA + NAD+ <=> Acetyl-CoA + CO2 + NADH + H+ (R00209, EC 1.2.1.104). Catalysed by pyruvate dehydrogenase E1 component subunit alpha: pdhA; pyruvate dehydrogenase E1 component subunit beta: LIS82_10410; dihydrolipoyl dehydrogenase: lpdA; pyruvate dehydrogenase E2 component (dihydrolipoyllysine-residue acetyltransferase): LIS82_10415, LIS82_12740. Alternatively: 2 Reduced ferredoxin + Acetyl-CoA + CO2 + 2 H+ <=> 2 Oxidized ferredoxin + Pyruvate + CoA (R01196, EC 1.2.7.1, 1.2.7.11). Catalysed by pyruvate ferredoxin oxidoreductase alpha subunit: LIS82_10125; pyruvate ferredoxin oxidoreductase gamma subunit: LIS82_10120; 2-oxoglutarate/2-oxoacid ferredoxin oxidoreductase subunit alpha: LIS82_11645; 2-oxoglutarate/2-oxoacid ferredoxin oxidoreductase subunit beta: LIS82_11650.
(4) Enzyme N6-(dihydrolipoyl)lysine <=> Enzyme N6-(lipoyl)lysine. Reaction R07618 (lpdA), as in step 6 of module M00009.

## Further reactions
Oxaloacetate => Phosphoenolpyruvate. ATP + Oxaloacetate <=> ADP + Phosphoenolpyruvate + CO2 (R00341, EC 4.1.1.49). Catalysed by phosphoenolpyruvate carboxykinase (ATP): pckA (LIS82_21535).
Pyruvate => Oxaloacetate. ATP + Pyruvate + HCO3- <=> ADP + Orthophosphate + Oxaloacetate (R00344, EC 6.4.1.1). Catalysed by pyruvate carboxylase: pyc (LIS82_10545).

## Modules complete in this genome
Citrate cycle, first carbon oxidation, oxaloacetate => 2-oxoglutarate (M00010)
Citrate cycle, second carbon oxidation, 2-oxoglutarate => oxaloacetate (M00011)
Gluconeogenesis, oxaloacetate => fructose-6P (M00003)
Citrate cycle (TCA cycle, Krebs cycle) (M00009)
Pyruvate oxidation, pyruvate => acetyl-CoA (M00307)
